L-methionine biosynthesis via de novo pathway in Candidatus Erwinia haradaeae

Class: Amino-acid biosynthesis. Proteins placed by automatic annotation (unreviewed entries).

Sub-pathway: L-homoserine from L-aspartate
Step 1 of 3: aspartate kinase (EC 2.7.2.4). Genes: lysC (ERCIPSTX3056_053, A0A451DJ08)
  L-aspartate + ATP = 4-phospho-L-aspartate + ADP [RHEA:23776]
Step 2 of 3: aspartate-semialdehyde dehydrogenase (EC 1.2.1.11). Genes: asd (ERCIPSTX3056_182, A0A451DJ64)
  L-aspartate 4-semialdehyde + phosphate + NADP(+) = 4-phospho-L-aspartate + NADPH + H(+) [RHEA:24284]
